A KEGG organism pathway
Organism: Bacillus sonorensis (Prokaryotes > Bacteria > Bacilli > Bacillus)
Genes are placed on KEGG's reference pathway by orthology. The organism may not use every step.

## Reaction sequence 1
1) Phosphoenolpyruvate + D-Erythrose 4-phosphate => 2-Dehydro-3-deoxy-D-arabino-heptonate 7-phosphate. Phosphoenolpyruvate + D-Erythrose 4-phosphate + H2O <=> 2-Dehydro-3-deoxy-D-arabino-heptonate 7-phosphate + Orthophosphate (R01826, EC 2.5.1.54). Catalysed by 3-deoxy-7-phosphoheptulonate synthase / chorismate mutase: aroG (S101395_01384).
2) 2-Dehydro-3-deoxy-D-arabino-heptonate 7-phosphate => 3-Dehydroquinate. 2-Dehydro-3-deoxy-D-arabino-heptonate 7-phosphate <=> 3-Dehydroquinate + Orthophosphate (R03083, EC 4.2.3.4). Catalysed by 3-dehydroquinate synthase: aroB (S101395_02198).
3) 3-Dehydroquinate <=> 3-Dehydroshikimate. 3-Dehydroquinate <=> 3-Dehydroshikimate + H2O (R03084, EC 4.2.1.10). Catalysed by 3-dehydroquinate dehydratase I: aroD (S101395_03899); 3-dehydroquinate dehydratase II: aroQ (S101395_01979).
4) 3-Dehydroshikimate <=> Shikimate. Shikimate + NADP+ <=> 3-Dehydroshikimate + NADPH + H+ (R02413, EC 1.1.1.25). Catalysed by shikimate dehydrogenase: aroE (S101395_01774).
5) Shikimate => Shikimate 3-phosphate. ATP + Shikimate <=> ADP + Shikimate 3-phosphate (R02412, EC 2.7.1.71). Catalysed by shikimate kinase: aro1 (S101395_04667).
6) Shikimate 3-phosphate <=> 5-O-(1-Carboxyvinyl)-3-phosphoshikimate. Phosphoenolpyruvate + Shikimate 3-phosphate <=> Orthophosphate + 5-O-(1-Carboxyvinyl)-3-phosphoshikimate (R03460, EC 2.5.1.19). Catalysed by 3-phosphoshikimate 1-carboxyvinyltransferase: aroA (S101395_02209).
7) 5-O-(1-Carboxyvinyl)-3-phosphoshikimate => Chorismate. 5-O-(1-Carboxyvinyl)-3-phosphoshikimate <=> Chorismate + Orthophosphate (R01714, EC 4.2.3.5). Catalysed by chorismate synthase: aroC (S101395_02197).

## Reaction sequence 2
1) Chorismate => Anthranilate. Chorismate + Ammonia <=> Anthranilate + Pyruvate + H2O (R00985, EC 4.1.3.27). Catalysed by anthranilate synthase component I: trpE (S101395_02201). Alternatively: Chorismate + L-Glutamine <=> Anthranilate + Pyruvate + L-Glutamate (R00986, EC 4.1.3.27). Catalysed by anthranilate synthase component I: trpE.
2) Anthranilate <=> N-(5-Phospho-D-ribosyl)anthranilate. N-(5-Phospho-D-ribosyl)anthranilate + Diphosphate <=> Anthranilate + 5-Phospho-alpha-D-ribose 1-diphosphate (R01073, EC 2.4.2.18). Catalysed by anthranilate phosphoribosyltransferase: trpD (S101395_02202), S101395_04159.
3) N-(5-Phospho-D-ribosyl)anthranilate <=> 1-(2-Carboxyphenylamino)-1-deoxy-D-ribulose 5-phosphate (R03509, EC 5.3.1.24). Catalysed by phosphoribosylanthranilate isomerase: trpF (S101395_02204).
4) 1-(2-Carboxyphenylamino)-1-deoxy-D-ribulose 5-phosphate <=> Indoleglycerol phosphate. 1-(2-Carboxyphenylamino)-1-deoxy-D-ribulose 5-phosphate <=> Indoleglycerol phosphate + CO2 + H2O (R03508, EC 4.1.1.48). Catalysed by indole-3-glycerol phosphate synthase: trpC (S101395_02203).
5) Indoleglycerol phosphate <=> L-Tryptophan. L-Serine + Indoleglycerol phosphate <=> L-Tryptophan + D-Glyceraldehyde 3-phosphate + H2O (R02722, EC 4.2.1.20). Catalysed by tryptophan synthase alpha chain: trpA (S101395_01747), S101395_02206; tryptophan synthase beta chain: trpB (S101395_01746), S101395_02205.

## Reaction sequence 3
1) Chorismate <=> Prephenate (R01715, EC 5.4.99.5). Catalysed by chorismate mutase: aroH (S101395_02199); chorismate mutase: pheB (S101395_01571); 3-deoxy-7-phosphoheptulonate synthase / chorismate mutase: aroG.
2) Prephenate => Phenylpyruvate. Prephenate <=> Phenylpyruvate + H2O + CO2 (R01373, EC 4.2.1.51). Catalysed by prephenate dehydratase: S101395_01572.
3) Phenylpyruvate <=> L-Phenylalanine. L-Phenylalanine + 2-Oxoglutarate <=> Phenylpyruvate + L-Glutamate (R00694, EC 2.6.1.1, 2.6.1.9). Catalysed by aspartate aminotransferase: aspB (S101395_02232); histidinol-phosphate aminotransferase: hisC (S101395_02207).

## Reaction sequence 4
1) Chorismate <=> Prephenate. Reaction R01715 (aroH, pheB, aroG), as in step 1 of reaction sequence 3.
2) Prephenate <=> 3-(4-Hydroxyphenyl)pyruvate. Prephenate + NAD+ <=> 3-(4-Hydroxyphenyl)pyruvate + CO2 + NADH + H+ (R01728, EC 1.3.1.12). Catalysed by prephenate dehydrogenase: S101395_02208.
3) 3-(4-Hydroxyphenyl)pyruvate <=> L-Tyrosine. L-Tyrosine + 2-Oxoglutarate <=> 3-(4-Hydroxyphenyl)pyruvate + L-Glutamate (R00734, EC 2.6.1.1, 2.6.1.9). Catalysed by aspartate aminotransferase: aspB; histidinol-phosphate aminotransferase: hisC.

## Further reactions
  L-Arogenate => L-Phenylalanine. L-Arogenate <=> L-Phenylalanine + H2O + CO2 (R00691, EC 4.2.1.51). Catalysed by prephenate dehydratase: S101395_01572.
  Indoleglycerol phosphate <=> Indole. Indoleglycerol phosphate <=> Indole + D-Glyceraldehyde 3-phosphate (R02340, EC 4.2.1.20). Catalysed by tryptophan synthase alpha chain: trpA, S101395_02206; tryptophan synthase beta chain: trpB, S101395_02205.
  Indole => L-Tryptophan. L-Serine + Indole <=> L-Tryptophan + H2O (R00674, EC 4.2.1.20). Catalysed by tryptophan synthase alpha chain: trpA, S101395_02206; tryptophan synthase beta chain: trpB, S101395_02205.
  L-Phenylalanine => Phenylpyruvate. L-Phenylalanine + H2O + Oxygen <=> Phenylpyruvate + Ammonia + Hydrogen peroxide (R00689, EC 1.4.3.2). Catalysed by L-amino-acid oxidase: aofH (S101395_02976).
  L-Tyrosine => 3-(4-Hydroxyphenyl)pyruvate. L-Tyrosine + H2O + Oxygen <=> 3-(4-Hydroxyphenyl)pyruvate + Ammonia + Hydrogen peroxide (R00729, EC 1.4.3.2). Catalysed by L-amino-acid oxidase: aofH.

## Compounds on the reference map, across all species
Phosphoenolpyruvate; L-Tryptophan; L-Phenylalanine; L-Tyrosine; Anthranilate; 5-Phospho-alpha-D-ribose 1-diphosphate; Phenylpyruvate; 3,4-Dihydroxybenzoate; Chorismate; Prephenate; D-Erythrose 4-phosphate; Quinate; D-Fructose 1,6-bisphosphate; L-Aspartate 4-semialdehyde; Indole; Shikimate; 3-Hydroxybenzoate; L-Arogenate; 3-Dehydroquinate; D-Fructose 1-phosphate; 3-(4-Hydroxyphenyl)pyruvate; 5-O-(1-Carboxyvinyl)-3-phosphoshikimate; 1-(2-Carboxyphenylamino)-1-deoxy-D-ribulose 5-phosphate; 3-Dehydroshikimate; Shikimate 3-phosphate; Indoleglycerol phosphate; N-(5-Phospho-D-ribosyl)anthranilate; 2-Dehydro-3-deoxy-D-arabino-heptonate 7-phosphate; 6-Deoxy-5-ketofructose 1-phosphate; 2-Amino-3,7-dideoxy-D-threo-hept-6-ulosonic acid; L-Homophenylalanine; 2-Oxo-4-phenylbutyric acid; 2-Benzylmalic acid; 3-Benzylmalic acid; (4R,5R)-4,5-Dihydroxycyclohexa-1(6),2-diene-1-carboxylate

Name of this pathway: Phenylalanine, tyrosine and tryptophan biosynthesis - Bacillus sonorensis
KEGG pathway bson00400
Class: Metabolism > Amino acid metabolism

## Modules complete in this genome
  Shikimate pathway, phosphoenolpyruvate + erythrose-4P => chorismate (M00022)

## Related pathways
  Glycolysis / Gluconeogenesis; Pentose phosphate pathway; Ubiquinone and other terpenoid-quinone biosynthesis; Tyrosine metabolism; Phenylalanine metabolism; Benzoate degradation; Tryptophan metabolism; Folate biosynthesis; Biosynthesis of siderophore group nonribosomal peptides
